A KEGG organism pathway
Organism: Photobacterium gaetbulicola (Prokaryotes > Bacteria > other Gammaproteobacteria > Photobacterium)
Projected from a reference pathway through KEGG orthologs, so not all of it need apply to this organism.

[Reaction sequence 1]
1) L-Glutamate => gamma-L-Glutamyl-L-cysteine. ATP + L-Glutamate + L-Cysteine <=> ADP + Orthophosphate + gamma-L-Glutamyl-L-cysteine (R00894, EC 6.3.2.2). Catalysed by glutamate---cysteine ligase: H744_2c0857.
2) gamma-L-Glutamyl-L-cysteine => Glutathione. ATP + gamma-L-Glutamyl-L-cysteine + Glycine <=> ADP + Orthophosphate + Glutathione (R00497, EC 6.3.2.3). Catalysed by glutathione synthase: H744_1c0134, H744_1c1227, H744_2c0779.

[Further reactions]
* 5-Oxoproline => L-Glutamate. ATP + 5-Oxoproline + 2 H2O <=> ADP + Orthophosphate + L-Glutamate (R00251, EC 3.5.2.9). Catalysed by 5-oxoprolinase (ATP-hydrolysing) subunit A: H744_2c1570.
* NADPH + Glutathione disulfide => NADP+ + Glutathione. 2 Glutathione + NADP+ <=> Glutathione disulfide + NADPH + H+ (R00115, EC 1.8.1.7). Catalysed by glutathione reductase (NADPH): H744_2c0377.
* Glutathione => Glutathione disulfide. Hydrogen peroxide + 2 Glutathione <=> Glutathione disulfide + 2 H2O (R00274, EC 1.11.1.9). Catalysed by glutathione peroxidase: H744_1c0340, H744_2c2157.
* Glutathione => Cys-Gly + L-Glutamate. Glutathione + H2O <=> Cys-Gly + L-Glutamate (R00494, EC 3.4.19.13). Catalysed by gamma-glutamyltranspeptidase / glutathione hydrolase: H744_2c0217.
* Cys-Gly => Glycine + L-Cysteine. Cys-Gly + H2O <=> L-Cysteine + Glycine (R00899, EC 3.4.11.1, 3.4.11.2, 3.4.13.-). Catalysed by leucyl aminopeptidase: H744_2c3302; aminopeptidase N: H744_2c1953; dipeptidase D: H744_2c3000.
* Glutathione + L-Amino acid => (5-L-Glutamyl)-L-amino acid + Cys-Gly. Glutathione + L-Amino acid <=> Cys-Gly + (5-L-Glutamyl)-L-amino acid (R01262, EC 2.3.2.2). Catalysed by gamma-glutamyltranspeptidase / glutathione hydrolase: H744_2c0217.
* RX + Glutathione => R-S-Glutathione. RX + Glutathione <=> Halide + R-S-Glutathione (R03522, EC 2.5.1.18). Catalysed by glutathione S-transferase: H744_1c0240, H744_1c1643, H744_2c1352.
* R-S-Glutathione => R-S-Cysteinylglycine + L-Glutamate. R-S-Glutathione + H2O <=> R-S-Cysteinylglycine + L-Glutamate (R03916, EC 2.3.2.2). Catalysed by gamma-glutamyltranspeptidase / glutathione hydrolase: H744_2c0217.
* R-S-Cysteinylglycine => S-Substituted L-cysteine + Glycine. R-S-Cysteinylglycine + H2O <=> S-Substituted L-cysteine + Glycine (R04951, EC 3.4.11.1, 3.4.11.2, 3.4.13.-). Catalysed by leucyl aminopeptidase: H744_2c3302; aminopeptidase N: H744_2c1953; dipeptidase D: H744_2c3000.
* Glutathione => Glutathione disulfide. 2 Glutathione + ROOH <=> Glutathione disulfide + H2O + ROH (R12578, EC 1.11.1.27). Catalysed by glutathione-dependent peroxiredoxin: H744_1c0177, H744_2c0530.
* NADP+ => NADPH. Isocitrate + NADP+ <=> 2-Oxoglutarate + CO2 + NADPH + H+ (R00267, EC 1.1.1.42). Catalysed by isocitrate dehydrogenase: H744_2c1421.
* NADP+ => NADPH. 6-Phospho-D-gluconate + NADP+ <=> D-Ribulose 5-phosphate + CO2 + NADPH + H+ (R01528, EC 1.1.1.44). Catalysed by 6-phosphogluconate dehydrogenase: H744_2c1674.
* NADP+ => NADPH. beta-D-Glucose 6-phosphate + NADP+ <=> D-Glucono-1,5-lactone 6-phosphate + NADPH + H+ (R02736, EC 1.1.1.363, 1.1.1.49). Catalysed by glucose-6-phosphate 1-dehydrogenase: H744_2c1672.

[Other genes on the map]
* H744_2c3064: aminopeptidase
* H744_2c3065: aminopeptidase
* [EC:3.4.13.-]

The pathway described above: Glutathione metabolism - Photobacterium gaetbulicola
KEGG pathway pgb00480
Class: Metabolism > Metabolism of other amino acids

[Modules complete in this genome]
* Glutathione biosynthesis, glutamate => glutathione (M00118)
